Citric acid cycle in Coprococcus eutactus ERR1022287
Subsystem of AGORA2 Coprococcus eutactus ERR1022287, a genome-scale metabolic model of Coprococcus eutactus ERR1022287, version 2.01. It holds 5 reactions and 6 genes.

reaction | equation | compartment | EC | gene rule | PMID
FRD3: fumarate reductase | 2-Demethylmenaquinol 8 + Fumarate => 2-Demethylmenaquinone 8 + Succinate | cytosol | 1.3.99.1 | - | -
FRD7: fumarate reductase | Fumarate + Ubiquinol-8 => Ubiquinone-8 + Succinate | cytosol | 1.3.99.1 | - | -
FUM: Fumarase | Fumarate + H2O <=> L-malate | cytosol | 4.2.1.2 | ERR1022287.contigs.RAST.CDS.2590 or ERR1022287.contigs.RAST.CDS.2591 | -
OAASr: Oxaloacetate synthase, reversible | Citrate + CoA + H+ <=> Acetyl-CoA + H2O + Oxaloacetate | cytosol | 2.3.3.1, 2.3.3.3, 4.1.3.7 | ERR1022287.contigs.RAST.CDS.561 or ERR1022287.contigs.RAST.CDS.593 or ERR1022287.contigs.RAST.CDS.739 | -
PPCKr: phosphoenolpyruvate carboxykinase | ATP + Oxaloacetate <=> ADP + CO2 + Phosphoenolpyruvate | cytosol | 4.1.1.49 | ERR1022287.contigs.RAST.CDS.2490 | -

Genes: ERR1022287.contigs.RAST.CDS.2590, ERR1022287.contigs.RAST.CDS.2591, ERR1022287.contigs.RAST.CDS.561, ERR1022287.contigs.RAST.CDS.593, ERR1022287.contigs.RAST.CDS.739, ERR1022287.contigs.RAST.CDS.2490